# Acarbose and validamycin biosynthesis - Oceanispirochaeta crateris
KEGG pathway ock00525
Organism: Oceanispirochaeta crateris (Prokaryotes > Bacteria > Spirochaetota > Oceanispirochaeta)
Derived from the reference map by orthology, which does not show that the pathway is active here.
Class: Metabolism > Biosynthesis of other secondary metabolites

Reactions
* D-Glucose 1-phosphate => dTDP-glucose. dTTP + D-Glucose 1-phosphate <=> Diphosphate + dTDP-glucose (R02328, EC 2.7.7.24). Catalysed by glucose-1-phosphate thymidylyltransferase: rfbA (EXM22_02910).
* dTDP-glucose => dTDP-4-oxo-6-deoxy-D-glucose. dTDP-glucose <=> dTDP-4-oxo-6-deoxy-D-glucose + H2O (R06513, EC 4.2.1.46). Catalysed by dTDP-glucose 4,6-dehydratase: rfbB (EXM22_02925).
